calcium transport pathway
Chlorocebus sabaeus, Rat Genome Database Pathway Ontology annotations

Calcium is pumped into organelles or out of the cell by pumps and exchangers to maintain the low calcium concentration necessary for cell viability. Many type of channels, some calcium-selective, others of lower selectivity or calcium-permeant, allow for the flow of calcium from external sources or internal stores into the cell to initiate many signaling events. The movement of calcium ions, which controls and maintains the calcium gradient, and calcium signaling, which the gradient promotes, are inextricably connected in the fabric of calcium homeostasis.

Identifier: PW:0001139
Parent terms: is a metal ion transport pathway; part of calcium homeostasis pathway
Evidence codes: ISO sequence orthology

Genes annotated directly (55):
- CACNB3 (calcium voltage-gated channel auxiliary subunit beta 3): ISO PMID:21746798
- RYR3 (ryanodine receptor 3): ISO PMID:20961976
- ATP2B1 (ATPase plasma membrane Ca2+ transporting 1): ISO PMID:19789383
- SLC8A3 (solute carrier family 8 member A3): ISO PMID:17716241
- CACNA1G (calcium voltage-gated channel subunit alpha1 G): ISO PMID:21746798
- SLC24A2 (solute carrier family 24 member 2): ISO PMID:17716241
- ATP2A2 (ATPase sarcoplasmic/endoplasmic reticulum Ca2+ transporting 2): ISO PMID:19789383
- TPCN2 (two pore segment channel 2): ISO PMID:20018950
- STIM2 (stromal interaction molecule 2): ISO PMID:22914293
- ATP2A3 (ATPase sarcoplasmic/endoplasmic reticulum Ca2+ transporting 3): ISO PMID:19789383
- SLC8A2 (solute carrier family 8 member A2): ISO PMID:17716241
- CNGA4 (cyclic nucleotide gated channel subunit alpha 4): ISO PMID:12087135
- ITPR2 (inositol 1,4,5-trisphosphate receptor type 2): ISO PMID:19133301
- CACNB2 (calcium voltage-gated channel auxiliary subunit beta 2): ISO PMID:21746798
- ATP2B4 (ATPase plasma membrane Ca2+ transporting 4): ISO PMID:19789383
- CACNA1B (calcium voltage-gated channel subunit alpha1 B): ISO PMID:21746798
- SLC8B1 (solute carrier family 8 member B1): ISO PMID:22850819
- CACNA1F (calcium voltage-gated channel subunit alpha1 F): ISO PMID:21746798
- CACNA1A (calcium voltage-gated channel subunit alpha1 A): ISO PMID:21746798
- SLC8A1 (solute carrier family 8 member A1): ISO PMID:17716241
- TPCN1 (two pore segment channel 1): ISO PMID:20018950
- STIM1 (stromal interaction molecule 1): ISO PMID:22914293
- TRPV6 (transient receptor potential cation channel subfamily V member 6): ISO PMID:20716668
- CACNA1I (calcium voltage-gated channel subunit alpha1 I): ISO PMID:21746798
- TRPV5 (transient receptor potential cation channel subfamily V member 5): ISO PMID:20716668
- CACNA1E (calcium voltage-gated channel subunit alpha1 E): ISO PMID:21746798
- CACNA1D (calcium voltage-gated channel subunit alpha1 D): ISO PMID:21746798
- ATP2A1 (ATPase sarcoplasmic/endoplasmic reticulum Ca2+ transporting 1): ISO PMID:19789383
- SLC24A1 (solute carrier family 24 member 1): ISO PMID:17716241
- ATP2B3 (ATPase plasma membrane Ca2+ transporting 3): ISO PMID:19789383
- ATP2B2 (ATPase plasma membrane Ca2+ transporting 2): ISO PMID:19789383
- ORAI3 (ORAI calcium release-activated calcium modulator 3): ISO PMID:22914293
- CACNB1 (calcium voltage-gated channel auxiliary subunit beta 1): ISO PMID:21746798
- SLC24A4 (solute carrier family 24 member 4): ISO PMID:17716241
- ITPR3 (inositol 1,4,5-trisphosphate receptor type 3): ISO PMID:19133301
- ATP2C2 (ATPase secretory pathway Ca2+ transporting 2): ISO PMID:19789383
- CACNB4 (calcium voltage-gated channel auxiliary subunit beta 4): ISO PMID:21746798
- CNGB1 (cyclic nucleotide gated channel subunit beta 1): ISO PMID:12087135
- ITPR1 (inositol 1,4,5-trisphosphate receptor type 1): ISO PMID:19133301
- RYR2 (ryanodine receptor 2): ISO PMID:20961976
- RYR1 (ryanodine receptor 1): ISO PMID:20961976
- SLC24A3 (solute carrier family 24 member 3): ISO PMID:17716241
- LOC103239286 (calcium release-activated calcium channel protein 1): ISO PMID:22914293
- SLC24A5 (solute carrier family 24 member 5): ISO PMID:17716241
- CNGA2 (cyclic nucleotide gated channel subunit alpha 2): ISO PMID:12087135
- CACNA1H (calcium voltage-gated channel subunit alpha1 H): ISO PMID:21746798
- CNGA3 (cyclic nucleotide gated channel subunit alpha 3): ISO PMID:12087135
- MCU (mitochondrial calcium uniporter): ISO PMID:22850819
- CACNA1S (calcium voltage-gated channel subunit alpha1 S): ISO PMID:21746798
- ORAI2 (ORAI calcium release-activated calcium modulator 2): ISO PMID:22914293
- CNGA1 (cyclic nucleotide gated channel subunit alpha 1): ISO PMID:12087135
- CNGB3 (cyclic nucleotide gated channel subunit beta 3): ISO PMID:12087135
- CACNA1C (calcium voltage-gated channel subunit alpha1 C): ISO PMID:21746798
- MCOLN1 (mucolipin TRP cation channel 1): ISO PMID:20716668
- ATP2C1 (ATPase secretory pathway Ca2+ transporting 1): ISO PMID:19789383
